Organism: Malus domestica
Source: MapMan bin assignment (PLAZA 5.0)

Genes assigned to this bin (2):
- MD02G1104000
- MD15G1224400

MapMan bin: Vesicle trafficking > Golgi-ER retrograde trafficking > vesicle tethering > COG tethering complex > component COG3
Identifier: 22.2.3.1.3
Parent bin: Vesicle trafficking > Golgi-ER retrograde trafficking > vesicle tethering > COG tethering complex
